Estrogen biosynthesis

Organism: Dictyostelium discoideum
Source: Reactome R-DDI-193144; GO: estrogen biosynthetic process (GO:0006703)

Inferred computationally, by protein orthology, from the curated human pathway; names of forms and residue numbers follow that pathway's proteins.

References, PMID: 15583024

Part of: Metabolism of steroid hormones

Steps (the source gives no order):

(1) AKR1B15 reduces EST17b to E1
NADP+ + EST17b -> E1 + NADPH + H+
Takes place in: mitochondrial matrix
Enzyme or catalyst: Homologues of AKR1B15, estradiol 17-beta-dehydrogenase [NAD(P)+] activity (EC 1.1.1.62)
Where:
  EST17b = 17beta-estradiol
  E1 = estrone
  Homologues of AKR1B15 = any of AKR1B15 (alrB), AKR1B15 (DDB_G0268562), AKR1B15 (alrC), AKR1B15 (alrA)
References, PMID: 25577493

(2) HSD17B1 hydrogenates E1 to EST17b
E1 + NADPH + H+ -> EST17b + NADP+
Takes place in: cytosol
Enzyme or catalyst: HSD17B1 dimer, estradiol 17-beta-dehydrogenase [NAD(P)+] activity (EC 1.1.1.62)
Where:
  HSD17B1 dimer = complex of 2 HSD17B1 (DDB_G0279783)
References, PMID: 19027824

Participating genes (5): DDB_G0268562, DDB_G0279783, alrA, alrB, alrC